Biotin biosynthesis in Haloarcula hispanica N601

Class: Cofactor biosynthesis. Proteins placed by automatic annotation (unreviewed entries).

Sub-pathway: biotin from 7,8-diaminononanoate
Step 1 of 2: dethiobiotin synthase (EC 6.3.3.3). Genes: bioD (HISP_07780, V5TLR4)
  (7R,8S)-7,8-diammoniononanoate + CO2 + ATP = (4R,5S)-dethiobiotin + ADP + phosphate + 3 H(+) [RHEA:15805]
Step 2 of 2: biotin synthase (EC 2.8.1.6). Genes: bioB (HISP_07765, V5TMY4)
  (4R,5S)-dethiobiotin + (sulfur carrier)-SH + 2 reduced [2Fe-2S]-[ferredoxin] + 2 S-adenosyl-L-methionine = (sulfur carrier)-H + biotin + 2 5'-deoxyadenosine + 2 L-methionine + 2 oxidized [2Fe-2S]-[ferredoxin] [RHEA:22060]

Not placed at a step:
Member: 8-amino-7-oxononanoate carboxylating dehydrogenase (EC 2.6.1.121). Genes: bioU (HISP_07770, V5TML8)
  N(6)-[(2S,3R)-2-amino-8-carboxyoctan-3-yl]-L-lysyl-[protein] + CO2 + NAD(+) + H2O = (7R,8S)-8-amino-7-(carboxyamino)nonanoate + (S)-2-amino-6-oxohexanoyl-[protein] + NADH + 3 H(+) [RHEA:63676]
  (8S)-8-amino-7-oxononanoate + L-lysyl-[protein] + CO2 = (7R,8S)-8-amino-7-(carboxyamino)nonanoate + (S)-2-amino-6-oxohexanoyl-[protein] + 2 H(+) [RHEA:63660]
  N(6)-[(2S,3R)-2-amino-8-carboxyoctan-3-yl]-L-lysyl-[protein] + CO2 + NADP(+) + H2O = (7R,8S)-8-amino-7-(carboxyamino)nonanoate + (S)-2-amino-6-oxohexanoyl-[protein] + NADPH + 3 H(+) [RHEA:63668]
  (8S)-8-amino-7-oxononanoate + L-lysyl-[protein] + NADPH + H(+) = N(6)-[(2S,3R)-2-amino-8-carboxyoctan-3-yl]-L-lysyl-[protein] + NADP(+) + H2O [RHEA:63664]
  (8S)-8-amino-7-oxononanoate + L-lysyl-[protein] + NADH + H(+) = N(6)-[(2S,3R)-2-amino-8-carboxyoctan-3-yl]-L-lysyl-[protein] + NAD(+) + H2O [RHEA:63672]
